Organism: Eragrostis curvula
Source: MapMan bin assignment (PLAZA 5.0)

Genes assigned to this bin (4):
EJB05_16266, EJB05_16270, EJB05_20769, EJB05_41288

MapMan bin: Protein modification > phosphorylation > protein serine/threonine phosphatase superfamily > PPP Fe-Zn-dependent phosphatase families > PP2A-class  phosphatase complexes > regulatory component B
Identifier: 18.4.25.1.2.2
Parent bin: Protein modification > phosphorylation > protein serine/threonine phosphatase superfamily > PPP Fe-Zn-dependent phosphatase families > PP2A-class  phosphatase complexes
